Organism: Mastigocoleus testarum BC008. Proteins placed by automatic annotation (unreviewed entries).

Sub-pathway: sulfite from sulfate
Step 1 of 3: sulfate adenylyltransferase (EC 2.7.7.4). Genes: sat (BC008_39295, A0A0V7ZFN9), sat (BC008_43455, A0A0V7ZPM6), sat (BC008_21400, A0A0V8A0Y4)
  sulfate + ATP + H(+) = adenosine 5'-phosphosulfate + diphosphate [RHEA:18133]
Step 2 of 3: adenylyl-sulfate kinase (EC 2.7.1.25). Genes: cysC (BC008_39290, A0A0V7ZFX1)
  adenosine 5'-phosphosulfate + ATP = 3'-phosphoadenylyl sulfate + ADP + H(+) [RHEA:24152]

Pathway: hydrogen sulfide biosynthesis (sulfur metabolism) in Mastigocoleus testarum BC008.
